L-rhamnose degradation II in Penicillium fuscoglaucum
Subsystem of Pfuscoglaucum (Penicillium-GEMs), a genome-scale metabolic model of Penicillium fuscoglaucum. It holds 4 reactions and 6 genes.
The model file names no subsystems; reactions are grouped by the subsystem or pathway that their identifiers have in BiGG, VMH, KEGG or MetaCyc, so a group may be only a fragment of its pathway.

1. no name ENZRXN-18728
   NAD+ + L-rhamnofuranose => H+ + L-rhamnono-1,4-lactone + NADH  (CCO-CYTOSOL)
   Genes: PfusFM041S093-1g10944

2. no name ENZRXN-18747
   L-rhamnono-1,4-lactone + H2O => H+ + L-rhamnonate  (CCO-CYTOSOL)
   Genes: PfusFM041S093-1g10943

3. no name ENZRXN-18748
   L-rhamnonate => H2O + 2-dehydro-3-deoxy-L-rhamnonate  (CCO-CYTOSOL)
   Genes: PfusFM041S093-1g10947

4. no name ENZRXN-18752
   2-dehydro-3-deoxy-L-rhamnonate <=> pyruvate + (S)-lactaldehyde  (CCO-CYTOSOL)
   Genes: PfusFM041S002-1g00657 or PfusFM041S019-1g04143 or PfusFM041S047-1g07780